Organism: Oryza brachyantha
Source: MapMan bin assignment (PLAZA 5.0)

Genes assigned to this bin (4):
LOC102714104, OB04G35050, OB05G13490, LOC102714352

MapMan bin: Lipid metabolism > lipid degradation > triacylglycerol lipase activities > diacyl-/triacylglycerol lipase activities > lipase (OBL)
Identifier: 5.7.1.2.3
Parent bin: Lipid metabolism > lipid degradation > triacylglycerol lipase activities > diacyl-/triacylglycerol lipase activities
